One subsystem of AGORA2 Corynebacterium ihumii GD7, a genome-scale metabolic model of Corynebacterium ihumii GD7, version 2.01: 5 reactions and 5 genes.

reaction | equation | compartment | EC | gene rule | PMID
Formate Dehydrogenase | Formate + Nicotinamide adenine dinucleotide -> Carbon dioxide + Nicotinamide adenine dinucleotide - reduced | cytosol | 1.2.1.2 | RJ99_RS02470 | -
glu-L[c]:ferredoxin oxidoreductase (transaminating) | Oxidized ferredoxin + 2 L-glutamate <-> 2-Oxoglutarate + Reduced ferredoxin + L-glutamine | cytosol | 1.4.7.1 | RJ99_RS10280 | -
Glyoxylate Oxidase | glyoxylate + Water + Nicotinamide adenine dinucleotide -> 2 proton + Nicotinamide adenine dinucleotide - reduced + oxalate(2-) | cytosol | - | RJ99_RS10180 or RJ99_RS05845 | -
lacaldehyde reductase (S-propane-1,2-diol forming) | proton + (S)-lactaldehyde + Nicotinamide adenine dinucleotide - reduced <-> (S)-propane-1,2-diol + Nicotinamide adenine dinucleotide | cytosol | 1.1.1.77 | - | -
Phosphoglycolate Phosphatase | 2-phosphonatoglycolate(3-) + Water -> glycolate + hydrogenphosphate | cytosol | 3.1.3.18 | RJ99_RS04880 | -

Subsystem: Glyoxylate and dicarboxylate metabolism